Pathway: Mycolic acid biosynthesis - Streptomyces spongiicola
KEGG pathway sspo00074
Organism: Streptomyces spongiicola (Prokaryotes > Bacteria > Actinomycetota > Streptomyces)
The steps and any description are KEGG's general ones. This genome's genes are matched to them by orthology.
Class: Metabolism > Lipid metabolism

[Reactions]
Acetyl-CoA => Malonyl-CoA. ATP + Acetyl-CoA + HCO3- <=> ADP + Orthophosphate + Malonyl-CoA (R00742, EC 6.4.1.2). Catalysed by acetyl-CoA/propionyl-CoA/long-chain acyl-CoA carboxylase, biotin carboxylase, biotin carboxyl carrier protein: DDQ41_21820.
Malonyl-CoA + Acyl-carrier protein => Malonyl-[acyl-carrier protein]. Malonyl-CoA + Acyl-carrier protein <=> CoA + Malonyl-[acyl-carrier protein] (R01626, EC 2.3.1.39). Catalysed by [acyl-carrier-protein] S-malonyltransferase: DDQ41_00190, DDQ41_05730, DDQ41_10805.
Long-chain trans-2-enoyl-[acyl-carrier protein] => Long-chain acyl-[acyl-carrier protein]. Long-chain acyl-[acyl-carrier protein] + NAD+ <=> Long-chain trans-2-enoyl-[acyl-carrier protein] + NADH + H+ (R13261, EC 1.3.1.118). Catalysed by meromycolic acid enoyl-[acyl-carrier protein] reductase: DDQ41_05490.
Very-long-chain trans-2-enoyl-[acyl-carrier protein] => Very-long-chain acyl-[acyl-carrier protein]. Very-long-chain acyl-[acyl-carrier protein] + NAD+ <=> Very-long-chain trans-2-enoyl-[acyl-carrier protein] + NADH + H+ (R13265, EC 1.3.1.118). Catalysed by meromycolic acid enoyl-[acyl-carrier protein] reductase: DDQ41_05490.
Ultra-long-chain mono-unsaturated trans-2-enoyl-[acyl-carrier protein] => Ultra-long-chain mono-unsaturated acyl-[acyl-carrier protein]. Ultra-long-chain mono-unsaturated acyl-[acyl-carrier protein] + NAD+ <=> Ultra-long-chain mono-unsaturated trans-2-enoyl-[acyl-carrier protein] + NADH + H+ (R13269, EC 1.3.1.118). Catalysed by meromycolic acid enoyl-[acyl-carrier protein] reductase: DDQ41_05490.
Ultra-long-chain di-unsaturated trans-2-enoyl-[acyl-carrier protein] => Ultra-long-chain di-unsaturated acyl-[acyl-carrier protein]. Ultra-long-chain di-unsaturated acyl-[acyl-carrier protein] + NAD+ <=> Ultra-long-chain di-unsaturated trans-2-enoyl-[acyl-carrier protein] + NADH + H+ (R13273, EC 1.3.1.118). Catalysed by meromycolic acid enoyl-[acyl-carrier protein] reductase: DDQ41_05490.
Very-long-chain acyl-CoA => Very-long-chain alpha-carboxyacyl-CoA. ATP + Very-long-chain acyl-CoA + HCO3- <=> ADP + Orthophosphate + Very-long-chain alpha-carboxyacyl-CoA (R13256, EC 6.4.1.-). Catalysed by acetyl-CoA/propionyl-CoA/long-chain acyl-CoA carboxylase, biotin carboxylase, biotin carboxyl carrier protein: DDQ41_21820; propionyl-CoA/long-chain acyl-CoA carboxylase carboxyl transferase subunit: DDQ41_21840; acyl-CoA carboxylase epsilon subunit: DDQ41_21835.
Apo-[acyl-carrier protein] => Acyl-carrier protein. CoA + Apo-[acyl-carrier protein] <=> Adenosine 3',5'-bisphosphate + Acyl-carrier protein (R01625, EC 2.7.8.7). Catalysed by holo-[acyl-carrier protein] synthase: DDQ41_19165; enterobactin synthetase component D / holo-[acyl-carrier protein] synthase: DDQ41_28735.

[Other genes on the map]
DDQ41_00150: acyl carrier protein [K02078]
DDQ41_00180: acyl carrier protein [K02078]
DDQ41_00475: acyl carrier protein [K02078]
DDQ41_05740: acyl carrier protein [K02078]
DDQ41_16030: acyl carrier protein [K02078]
DDQ41_16085: acyl carrier protein [K02078]
DDQ41_28310: acyl-ACP desaturase [K03921; EC 1.14.19.2, 1.14.19.11, 1.14.19.26]
